Organism: Lotus japonicus
Source: MapMan bin assignment (PLAZA 5.0)

Genes assigned to this bin (19):
Lj1g0006594, Lj1g0014218, Lj1g0021046, Lj2g0015486, Lj3g0010592, Lj3g0024421, Lj4g0017754, Lj4g0021892, Lj4g0027510, Lj5g0003555, Lj5g0003944, Lj5g0008978, Lj6g0018577, Lj6g0018970, Lj6g0019651, Lj6g0026033, LjContig00141g0021713, LjContig00141g0024108, LjContig00408g0018075

MapMan bin: Protein modification > phosphorylation > atypical protein kinase (ABC1)
Identifier: 18.4.22
Parent bin: Protein modification > phosphorylation
